A KEGG organism pathway
Organism: Sellimonas caecigallum (Prokaryotes > Bacteria > Clostridia > Sellimonas)
Projected from a reference pathway through KEGG orthologs, so not all of it need apply to this organism.
Only part of this genome's gene assignments is listed here.

Interactions and regulation (reference wiring, genes placed by orthology):
- Key: -> activation, -| inhibition, => induced expression, =| repressed expression, --- binding, -+- dissociation, ..> indirect effect, -/- lost interaction, ... state change.
- Bacitracin is linked to ACI3DM_13290 [braE] (relation type not given)
- vanR => ACI3DM_07025 [vanY]
- L-Glutamine is linked to ACI3DM_08720 [glnK] (relation type not given)

Genes:
- glsA (ACI3DM_05955): glutaminase [K01425; EC 3.5.1.2]
- dnaA (ACI3DM_06285): chromosomal replication initiator protein [K02313]
- dltA (ACI3DM_06925): D-alanine--poly(phosphoribitol) ligase subunit 1 [K03367; EC 6.1.1.13]
- dltD (ACI3DM_06910): D-alanine transfer protein [K03740]
- ACI3DM_07025: M15 family metallopeptidase [K07260; EC 3.4.17.14]
- spo0A (ACI3DM_10755): two-component system, response regulator, stage 0 sporulation protein A [K07699]
- ACI3DM_08720: sensor histidine kinase [K07717; EC 2.7.13.3]
- ACI3DM_09415: response regulator transcription factor [K07775]
- dltC (ACI3DM_06915): D-alanine--poly(phosphoribitol) ligase subunit 2 [K14188; EC 6.1.1.13]
- vanR (ACI3DM_04845): two-component system, OmpR family, response regulator VanR [K18349]
- vanR (ACI3DM_05615): two-component system, OmpR family, response regulator VanR [K18349]
- ACI3DM_13290: ABC transporter permease [K19084]

This pathway is Two-component system - Sellimonas caecigallum.
KEGG pathway scag02020
Class: Environmental Information Processing > Signal transduction
